Organism: Corynebacterium pollutisoli. Proteins placed by automatic annotation (unreviewed entries).

Sub-pathway: 2-amino-4-hydroxy-6-hydroxymethyl-7,8-dihydropteridine diphosphate from 7,8-dihydroneopterin triphosphate
Step 4 of 4: 2-amino-4-hydroxy-6-hydroxymethyldihydropteridine diphosphokinase (EC 2.7.6.3). Genes: SAMN06295981_1225 (A0A1X7J546)
  6-hydroxymethyl-7,8-dihydropterin + ATP = (7,8-dihydropterin-6-yl)methyl diphosphate + AMP + H(+) [RHEA:11412]

Sub-pathway: 7,8-dihydrofolate from 2-amino-4-hydroxy-6-hydroxymethyl-7,8-dihydropteridine diphosphate and 4-aminobenzoate
Step 1 of 2: dihydropteroate synthase (EC 2.5.1.15). Genes: SAMN06295981_0189 (A0A1X7HXJ6), SAMN06295981_1223 (A0A1X7J3D0)
  (7,8-dihydropterin-6-yl)methyl diphosphate + 4-aminobenzoate = 7,8-dihydropteroate + diphosphate [RHEA:19949]

Not placed at a step:
Other members. Genes: SAMN06295981_2052 (A0A1X7JX92)

Pathway: tetrahydrofolate biosynthesis (cofactor biosynthesis) in Corynebacterium pollutisoli.
